One subsystem of 1795832.3 (emmamglass/ProbioticsAndWomensHealth), a genome-scale metabolic model of Eikenella halliae: 15 reactions and 14 genes.
The model file names no subsystems; reactions are grouped by the subsystem or pathway that their identifiers have in BiGG, VMH, KEGG or MetaCyc, so a group may be only a fragment of its pathway.
Identifiers like ecor:SAMEA4412678_1899 are KEGG genes, often of other species, which seem to stand in for this genome's matching genes.

reaction | equation | compartment | EC | gene rule | PMID
5-Formyltetrahydrofolate Cyclo-Ligase | 5-Formyltetrahydrofolate + ATP → 5-10-Methenyltetrahydrofolate + ADP + Phosphate | cytosol | 6.3.3.2 | ecor:SAMEA4412678_1899 or lpil:LIP_0154 | -
Methenyltetrahydrofolate Cyclohydrolase | H+ + 10-Formyltetrahydrofolate ⇌ H2O + 5-10-Methenyltetrahydrofolate | cytosol | 3.5.4.9 | ecor:SAMEA4412678_0400 | -
Methylenetetrahydrofolate Dehydrogenase (Nadp+) | NADPH + 5-10-Methenyltetrahydrofolate ⇌ NADP + 5-10-Methylenetetrahydrofolate | cytosol | 1.5.1.5 | ecor:SAMEA4412678_0400 | -
5-Methyltetrahydrofolate:Nad+ Oxidoreductase | NADH + H+ + 5-10-Methylenetetrahydrofolate ⇌ NAD + 5-Methyltetrahydrofolate | cytosol | 1.5.1.20 | ecor:SAMEA4412678_1253 | -
5,10-methylenetetrahydrofolate reductase (FADH)-(NADP) | NADPH + H+ + 5-10-Methylenetetrahydrofolate ⇌ NADP + 5-Methyltetrahydrofolate | cytosol | 1.5.1.20 | ecor:SAMEA4412678_1253 | -
N2-Formyl-N1-(5-phospho-D-ribosyl)glycinamide formyltransferase | 2 H+ + Tetrahydrofolate + N-Formyl-GAR ⇌ H2O + 5-10-Methenyltetrahydrofolate + GAR | cytosol | 2.1.2.2 | ecor:SAMEA4412678_1751 | -
RXN-6321 | H+ + 5-Formyltetrahydrofolate → H2O + 5-10-Methenyltetrahydrofolate | cytosol | 2.1.2.10 | ecor:SAMEA4412678_0695 or nde:NIDE1059 | -
5,6,7,8-Tetrahydrofolate:Nadp+ Oxidoreductase | Folate + 2 NADPH + 2 H+ ⇌ 2 NADP + Tetrahydrofolate | cytosol | 1.5.1.3 | ecor:SAMEA4412678_1822 or this:HZT40_08735 | -
5,6,7,8-tetrahydrofolate:NADP+ oxidoreductase | NADP + Tetrahydrofolate ⇌ NADPH + H+ + Dihydrofolate | cytosol | 1.5.1.3 | ecor:SAMEA4412678_1822 or this:HZT40_08735 | -
Dihydrofolate:NAD+ oxidoreductase | Dihydrofolate + NAD ⇌ NADH + H+ + Folate | cytosol | 1.5.1.3 | ecor:SAMEA4412678_1822 or this:HZT40_08735 | -
5,6,7,8-Tetrahydrofolate:NAD+ oxidoreductase | 2 NAD + Tetrahydrofolate ⇌ 2 NADH + 2 H+ + Folate | cytosol | 1.5.1.3 | ecor:SAMEA4412678_1822 or this:HZT40_08735 | -
Dihydrofolate:NADP+ oxidoreductase | NADP + Dihydrofolate ⇌ NADPH + H+ + Folate | cytosol | 1.5.1.3 | ecor:SAMEA4412678_1822 or this:HZT40_08735 | -
5,6,7,8-Tetrahydrofolate:NAD+ oxidoreductase | NADH + H+ + Dihydrofolate ⇌ NAD + Tetrahydrofolate | cytosol | 1.5.1.3 | ecor:SAMEA4412678_1822 or this:HZT40_08735 | -
Formate--Tetrahydrofolate Ligase | ATP + Formate + Tetrahydrofolate ⇌ ADP + Phosphate + 10-Formyltetrahydrofolate | cytosol | 6.3.4.3 | ecor:SAMEA4412678_1588 or asac:ATHSA_0965 | -
10-Formyltetrahydrofolate:L-methionyl-tRNA N-formyltransferase | L-Methionyl-tRNA + 10-Formyltetrahydrofolate ⇌ N-Formylmethionyl-tRNA + H+ + Tetrahydrofolate | cytosol | 2.1.2.9 | eat:EAT1b_2867 or eex:EZJ17_07085 or srb:P148_SR1C001G0826 | -

Subsystem: One carbon pool by folate